Taurine and hypotaurine metabolism - Kocuria varians
KEGG pathway kvr00430
Organism: Kocuria varians (Prokaryotes > Bacteria > Actinomycetota > Kocuria)
The steps and any description are KEGG's general ones. This genome's genes are matched to them by orthology.
Class: Metabolism > Metabolism of other amino acids

[Phosphate acetyltransferase-acetate kinase pathway, acetyl-CoA => acetate (module M00579, complete in this genome)]
(1) Acetyl-CoA <=> Acetyl phosphate. Acetyl-CoA + Orthophosphate <=> CoA + Acetyl phosphate (R00230, EC 2.3.1.8). Catalysed by phosphate acetyltransferase: pta (CIB50_0000557).
(2) Acetyl phosphate <=> Acetate. ATP + Acetate <=> ADP + Acetyl phosphate (R00315, EC 2.7.2.1). Catalysed by acetate kinase: ackA (CIB50_0000558).

[Further reactions]
- L-Glutamate => 2-Oxoglutarate. L-Glutamate + NAD+ + H2O <=> 2-Oxoglutarate + Ammonia + NADH + H+ (R00243, EC 1.4.1.2). Catalysed by glutamate dehydrogenase: gdh_2 (CIB50_0001043).
- L-Alanine <=> Pyruvate. L-Alanine + NAD+ + H2O <=> Pyruvate + Ammonia + NADH + H+ (R00396, EC 1.4.1.1). Catalysed by alanine dehydrogenase: ald (CIB50_0000503).

[Modules complete in this genome]
- Phosphate acetyltransferase-acetate kinase pathway, acetyl-CoA => acetate (M00579)
